flavonoid biosynthesis (in equisetum)

Organism: Zea mays Tzi8
Source: MaizeGDB_E2P2_Tzi8 E2P2 pathway table (computationally predicted pathway/genome database)

Reactions in order:
1. 3 H+ + (E)-4-coumaroyl-CoA + 3 malonyl-CoA => naringenin chalcone + 3 CO2 + 4 coenzyme A (EC 2.3.1.74; NARINGENIN-CHALCONE-SYNTHASE-RXN)
   enzyme: chalcone synthase, encoded by Zm00042ab046820, Zm00042ab116240, Zm00042ab206330, Zm00042ab208340, Zm00042ab230820
2. naringenin chalcone => (2S)-naringenin (EC 5.5.1.6; APIGNAR-RXN)
   enzyme: chalcone isomerase, encoded by Zm00042ab064110, Zm00042ab107740, Zm00042ab110240, Zm00042ab169210, Zm00042ab179220, Zm00042ab201160, Zm00042ab221050, Zm00042ab267650, Zm00042ab377550, Zm00042ab390780
3. (2S)-naringenin + dioxygen + NADPH => (2S)-eriodictyol + NADP+ + H2O (EC 1.14.14.82; RXN-7652)
   no enzyme is linked to this step in the database
4. (2S)-eriodictyol + dioxygen + 2-oxoglutarate => (+)-taxifolin + CO2 + succinate (EC 1.14.11.9; RXN-7775)
   enzyme: flavanone 3-dioxygenase, encoded by Zm00042ab001900, Zm00042ab022220, Zm00042ab040040, Zm00042ab042520, Zm00042ab052870, Zm00042ab068490, Zm00042ab068500, Zm00042ab068850, Zm00042ab074110, Zm00042ab168470, Zm00042ab181960, Zm00042ab199260, Zm00042ab209110, Zm00042ab266690, Zm00042ab294730, Zm00042ab392100, Zm00042ab392180, Zm00042ab452900
5. (+)-taxifolin + 2-oxoglutarate + dioxygen => quercetin + succinate + CO2 + H2O (EC 1.14.20.6; RXN-527)
   no enzyme is linked to this step in the database
6. H+ + (2S)-eriodictyol + NADPH + dioxygen => (2S)-dihydrotricetin + NADP+ + H2O (EC 1.14.13.88; RXN-7921)
   no enzyme is linked to this step in the database
   follows step 3
7. (2S)-eriodictyol + 2-oxoglutarate + dioxygen => luteolin + succinate + CO2 + H2O (EC 1.14.11.22; RXN-7687)
   no enzyme is linked to this step in the database
   follows step 3
8. (2S)-naringenin + 2-oxoglutarate + dioxygen => (+)-dihydrokaempferol + succinate + CO2 (EC 1.14.11.9; NARINGENIN-3-DIOXYGENASE-RXN)
   enzyme: flavanone 3-dioxygenase, encoded by Zm00042ab001900, Zm00042ab022220, Zm00042ab040040, Zm00042ab042520, Zm00042ab052870, Zm00042ab068490, Zm00042ab068500, Zm00042ab068850, Zm00042ab074110, Zm00042ab168470, Zm00042ab181960, Zm00042ab199260, Zm00042ab209110, Zm00042ab266690, Zm00042ab294730, Zm00042ab392100, Zm00042ab392180, Zm00042ab452900
   follows step 2
9. (+)-dihydrokaempferol + 2-oxoglutarate + dioxygen => kaempferol + succinate + CO2 + H2O + H+ (EC 1.14.11.23; RXN1F-93)
   no enzyme is linked to this step in the database
10. (2S)-naringenin + 2-oxoglutarate + dioxygen => apigenin + succinate + CO2 + H2O + H+ (EC 1.14.11.22; RXN-7686)
   no enzyme is linked to this step in the database
   follows step 2

Genes (33): Zm00042ab046820, Zm00042ab116240, Zm00042ab206330, Zm00042ab208340, Zm00042ab230820, Zm00042ab064110, Zm00042ab107740, Zm00042ab110240, Zm00042ab169210, Zm00042ab179220, Zm00042ab201160, Zm00042ab221050, Zm00042ab267650, Zm00042ab377550, Zm00042ab390780, Zm00042ab001900, Zm00042ab022220, Zm00042ab040040, Zm00042ab042520, Zm00042ab052870, Zm00042ab068490, Zm00042ab068500, Zm00042ab068850, Zm00042ab074110, Zm00042ab168470, Zm00042ab181960, Zm00042ab199260, Zm00042ab209110, Zm00042ab266690, Zm00042ab294730, Zm00042ab392100, Zm00042ab392180, Zm00042ab452900

Identifier: PWY-6787
Pathway class: Flavonoid Biosynthesis
Evidence in the reference record: computational

Summary (from the reference record of this pathway):
Flavonoids are secondary metabolites formed from phenylpropanoid and fatty acid derivatives and have important functions, acting as UV-B protectors [PMID 11724379], attractors of pollinators and seed dispersers, insect feeding attractors, anti-feedants, signal molecules in legume-rhizobium bacteria interactions [PMID 3738520], and fungicides. Flavonoids have also received a lot of attention due to their effect of human health. In some plant species, flavonoids are required for fertility, but this is not the case in Arabidopsis [PMID 8672888]. Biosynthesis is thought to occur in the cytoplasm through enzymes that are associated with the endoplasmatic reticulum membranes [PMID 3321063] where the enzymes form a large, macromolecular complex [PMID 10536025]. The structure of the major flavonoids in Arabidopsis have recently been described [PMID 10514319]. Under greenhouse conditions, only kaempferol glycosides accumulate in Arabidopsis. With higher UV exposure, quercetin metabolites can be detected as well [PMID 10514319]. Most flavonoids accumulate in the vacuole, the cuticular wax and in the cell wall [PMID 10975502]. Flavonoids are secondary metabolites formed from phenylpropanoid and fatty acid derivatives and have important functions, acting as UV-B protectors [PMID 11724379], attractors of pollinators and seed dispersers, insect feeding attractors, anti-feedants, signal molecules in legume-rhizobium bacteria interactions [PMID 3738520], and fungicides. Flavonoids have also received a lot of attention due to their effect of human health. In some plant species, flavonoids are required for fertility, but this is not the case in Arabidopsis [PMID 8672888]. Biosynthesis is thought to occur in the cytoplasm through enzymes that are associated with the endoplasmic reticulum membranes [PMID 3321063] where the enzymes form a large, macromolecular complex [PMID 10536025]. The structure of the major flavonoids in Arabidopsis have recently been described [PMID 10514319]. Under greenhouse conditions, only kaempferol glycosides accumulate in Arabidopsis. With higher UV exposure, quercetin metabolites can be detected as well [PMID 10514319]. Most flavonoids accumulate in the vacuole, the cuticular wax and in the cell wall [PMID 10975502]. Flavonoids constitute a relatively diverse family of aromatic molecules that are derived from Phenylalanine and malonyl-coenzyme A (CoA; via the fatty acidic pathway). [PMID 11402179] There are six major subgroups found in most higher plants: the chalcones, flavones, flavonols, flavandiols, anthocyanins, and condensed tannins (proanthocyanidins); a seventh group, the aurones, are not ubiquitos. Isoflavonoids are found mostly in legumes but also in a small number of non-legume plants and another specialized form of flavonoids, the phlobaphenes (monomers: 3-deoxyanthocyanins), have been detected in only a few species so far. Stilbenes, closely related to flavonoids, are synthesized by yet another group of unrelated species. About this pathway Equisetum arvense L (horsetail) grows in moist areas of temperate regions. The shoot has high levels of silicate and has been traditionally used as a cleansing agent. It is also used for a wide range of medicinal uses as it has a number of secondary metabolites that are bioactive agents[PMID 21301385]. The infertile shoots posses high levels of flavonoids, caffeic esters and complex glucosides. The fertile portion or the sporophyte lacks flavonoids. The equisetum flavonoids were shown to have antioxidant, germination-inhibitory and hepatoprotective effects [PMID 20170379], [PMID 20011829]. The protoflavones; protoapigenin and protogenkwaninare are promising anticarcinogenic agents. This pathway shows the flavonoid biosynthesis in infertile shoots of horsetail. 2-oxoglutarate-dependent dioxygenases convert flavonones, like NAR or eriodictyol, to flavones, dihydroflavonols and flavonols. The expression of flavone synthase I was demonstrated for the first time to occur in a plant taxon outside of Apiaceae [PMID 21353683].
